Pathway: Glycerophospholipid metabolism - Sporolactobacillus terrae
KEGG pathway stea00564
Organism: Sporolactobacillus terrae (Prokaryotes > Bacteria > Bacilli > Sporolactobacillus)
Genes are placed on KEGG's reference pathway by orthology. The organism may not use every step.
Class: Metabolism > Lipid metabolism

Reactions:
Phosphatidate => CDP-diacylglycerol. CTP + Phosphatidate <=> Diphosphate + CDP-diacylglycerol (R01799, EC 2.7.7.41). Catalysed by phosphatidate cytidylyltransferase: C0679_06880.
1,2-Diacyl-sn-glycerol => Phosphatidate. ATP + 1,2-Diacyl-sn-glycerol <=> ADP + Phosphatidate (R02240, EC 2.7.1.107). Catalysed by diacylglycerol kinase (ATP): C0679_12870.
sn-Glycero-3-phosphocholine => sn-Glycerol 3-phosphate + Choline. sn-Glycero-3-phosphocholine + H2O <=> Choline + sn-Glycerol 3-phosphate (R01030, EC 3.1.4.46). Catalysed by glycerophosphoryl diester phosphodiesterase: C0679_13845.
sn-Glycerol 3-phosphate <=> Glycerone phosphate. sn-Glycerol 3-phosphate + NAD+ <=> Glycerone phosphate + NADH + H+ (R00842, EC 1.1.1.94). Catalysed by glycerol-3-phosphate dehydrogenase (NAD(P)+): C0679_08250.
1-Acyl-sn-glycerol 3-phosphate => Phosphatidate. Phosphatidate + CoA <=> 1-Acyl-sn-glycerol 3-phosphate + Acyl-CoA (R02241, EC 2.3.1.51). Catalysed by 1-acyl-sn-glycerol-3-phosphate acyltransferase: C0679_08270.
Glycerone phosphate => sn-Glycerol 1-phosphate. sn-Glycerol 1-phosphate + NAD+ <=> Glycerone phosphate + NADH + H+ (R05679, EC 1.1.1.261). Catalysed by glycerol-1-phosphate dehydrogenase [NAD(P)+]: C0679_04150.
Glycerone phosphate => sn-Glycerol 1-phosphate. sn-Glycerol 1-phosphate + NADP+ <=> Glycerone phosphate + NADPH + H+ (R05680, EC 1.1.1.261). Catalysed by glycerol-1-phosphate dehydrogenase [NAD(P)+]: C0679_04150.
sn-Glycerol 3-phosphate <=> Glycerone phosphate. sn-Glycerol 3-phosphate + NADP+ <=> Glycerone phosphate + NADPH + H+ (R00844, EC 1.1.1.94). Catalysed by glycerol-3-phosphate dehydrogenase (NAD(P)+): C0679_08250.
sn-Glycerol 3-phosphate <=> Glycerone phosphate. sn-Glycerol 3-phosphate + FAD <=> Glycerone phosphate + FADH2 (R00848, EC 1.1.5.3). Catalysed by glycerol-3-phosphate dehydrogenase: C0679_10800.
sn-Glycerol 3-phosphate => CDP-glycerol. CTP + sn-Glycerol 3-phosphate <=> Diphosphate + CDP-glycerol (R00856, EC 2.7.7.39). Catalysed by glycerol-3-phosphate cytidylyltransferase: tagD (C0679_05930).
sn-Glycerol 3-phosphate => 1-Acyl-sn-glycerol 3-phosphate. Acyl phosphate + sn-Glycerol 3-phosphate <=> 1-Acyl-sn-glycerol 3-phosphate + Orthophosphate (R12241, EC 2.3.1.275). Catalysed by acyl phosphate:glycerol-3-phosphate acyltransferase: plsY (C0679_08255).
Ethanolamine <=> Acetaldehyde. Ethanolamine <=> Acetaldehyde + Ammonia (R00749, EC 4.3.1.7). Catalysed by ethanolamine ammonia-lyase large subunit: C0679_02875; ethanolamine ammonia-lyase small subunit: C0679_02880; ethanolamine utilization protein EutA: C0679_02870.
sn-Glycero-3-phosphoethanolamine => Ethanolamine + sn-Glycerol 3-phosphate. sn-Glycero-3-phosphoethanolamine + H2O <=> Ethanolamine + sn-Glycerol 3-phosphate (R01470, EC 3.1.4.46). Catalysed by glycerophosphoryl diester phosphodiesterase: C0679_13845.
2-Acyl-sn-glycero-3-phosphoethanolamine => Phosphatidylethanolamine. Acyl-[acyl-carrier protein] + 2-Acyl-sn-glycero-3-phosphoethanolamine <=> Acyl-carrier protein + Phosphatidylethanolamine (R04864, EC 2.3.1.40). Catalysed by acyl-[acyl-carrier-protein]-phospholipid O-acyltransferase / long-chain-fatty-acid--[acyl-carrier-protein] ligase: C0679_12455.
CDP-diacylglycerol => Phosphatidylglycerophosphate. CDP-diacylglycerol + sn-Glycerol 3-phosphate <=> CMP + Phosphatidylglycerophosphate (R01801, EC 2.7.8.5). Catalysed by CDP-diacylglycerol---glycerol-3-phosphate 3-phosphatidyltransferase: pgsA (C0679_07015).
Phosphatidylglycerol => Cardiolipin. 2 Phosphatidylglycerol <=> Cardiolipin + Glycerol (R07390, EC 2.7.8.-). Catalysed by cardiolipin synthase A/B: cls (C0679_05100), C0679_14330.
